Pathway: Oxidative phosphorylation - Candidatus Liberibacter asiaticus psy62
KEGG pathway las00190
Organism: Candidatus Liberibacter asiaticus psy62 (Prokaryotes > Bacteria > Alphaproteobacteria > Liberibacter)
Derived from the reference map by orthology, which does not show that the pathway is active here.
Class: Metabolism > Energy metabolism

## Reactions
- Succinate + Quinone => Fumarate + Hydroquinone. Quinone + Succinate <=> Hydroquinone + Fumarate (R02164, EC 1.3.5.1). Catalysed by succinate dehydrogenase flavoprotein subunit: sdhA (CLIBASIA_04725); succinate dehydrogenase iron-sulfur subunit: sdhB (CLIBASIA_04730); succinate dehydrogenase cytochrome b subunit: sdhC (CLIBASIA_04715); succinate dehydrogenase membrane anchor subunit: sdhD (CLIBASIA_04720).
- Ubiquinone + NADH + H+ => Ubiquinol + NAD+. Ubiquinone + NADH + H+ + 4 H+ <=> Ubiquinol + NAD+ + 4 H+ (R11945, EC 7.1.1.2). Catalysed by NADH-quinone oxidoreductase subunit A: nuoA (CLIBASIA_03735); NADH-quinone oxidoreductase subunit B: nuoB (CLIBASIA_03740); NADH-quinone oxidoreductase subunit C: nuoC (CLIBASIA_03745); NADH-quinone oxidoreductase subunit D: nuoD (CLIBASIA_03750); NADH-quinone oxidoreductase subunit E: nuoE (CLIBASIA_03755); NADH-quinone oxidoreductase subunit F: nuoF (CLIBASIA_03765); NADH-quinone oxidoreductase subunit G: nuoG (CLIBASIA_03770); NADH-quinone oxidoreductase subunit H: nuoH (CLIBASIA_03775); NADH-quinone oxidoreductase subunit I: nuoI (CLIBASIA_03780); NADH-quinone oxidoreductase subunit J: nuoJ (CLIBASIA_03785); NADH-quinone oxidoreductase subunit K: nuoK (CLIBASIA_03795); NADH-quinone oxidoreductase subunit L: nuoL (CLIBASIA_03800); NADH-quinone oxidoreductase subunit M: nuoM (CLIBASIA_03805); NADH-quinone oxidoreductase subunit N: nuoN (CLIBASIA_03810).

## Other genes on the map
- CLIBASIA_01225: protoheme IX farnesyltransferase [K02257; EC 2.5.1.141]
- cyoD (CLIBASIA_01780): cytochrome o ubiquinol oxidase subunit IV [K02300]
- cyoC (CLIBASIA_01785): cytochrome o ubiquinol oxidase subunit III [K02299]
- cyoB (CLIBASIA_01790): cytochrome O ubiquinol oxidase subunit I [K02298; EC 7.1.1.3]
- cyoA (CLIBASIA_01795): ubiquinol oxidase, subunit II [K02297; EC 7.1.1.3]
- atpA (CLIBASIA_02520): F0F1 ATP synthase subunit alpha [K02111; EC 7.1.2.2, 7.2.2.1]
- atpD (CLIBASIA_02510): F0F1 ATP synthase subunit beta [K02112; EC 7.1.2.2, 7.2.2.1]
- atpG (CLIBASIA_02515): F0F1 ATP synthase subunit gamma [K02115]
- atpH (CLIBASIA_02525): F0F1 ATP synthase subunit delta [K02113]
- atpC (CLIBASIA_02505): F0F1 ATP synthase subunit epsilon [K02114]
- CLIBASIA_04950: F0F1 ATP synthase subunit A [K02108]
- CLIBASIA_04935: F0F1 ATP synthase subunit B [K02109]
- CLIBASIA_04940: F0F1 ATP synthase subunit B' [K02109]
- CLIBASIA_04945: H+transporting two-sector ATPase C subunit [K02110]
- CLIBASIA_00585: inorganic pyrophosphatase [K01507; EC 3.6.1.1]

## Modules complete in this genome
- NADH:quinone oxidoreductase, prokaryotes (M00144)
- Succinate dehydrogenase, prokaryotes (M00149)
- Cytochrome o ubiquinol oxidase (M00417)
- F-type ATPase, prokaryotes and chloroplasts (M00157)
